Organism: Salinibacterium amurskyense. Proteins placed by automatic annotation (unreviewed entries).

Member: 3-hydroxyacyl-CoA dehydrogenase (EC 1.1.1.35). Genes: CLV85_1476 (A0A2M9D984)
  a (3S)-3-hydroxyacyl-CoA + NAD(+) = a 3-oxoacyl-CoA + NADH + H(+) [RHEA:22432]

Pathway: fatty acid beta-oxidation (lipid metabolism) in Salinibacterium amurskyense.
